KRT35: predicted functional interactions
Reactome functional interaction network. Organism: Homo sapiens.

- KRT35 has a predicted functional interaction (classifier score) with KRT27 (0.89), KRT32 (0.90), KRT37 (0.89).